Organism: Caulobacter vibrioides CB15, genome GCF_000006905.1 (Alphaproteobacteria); 6 of 6 orthologous groups of one pathway present.

- GdhA, Glutamate dehydrogenase (COG0334; EC 1.4.1.2;EC 1.4.1.4): CC_RS10845 (WP_010919943.1, 353 aa)
- GlnA, Glutamine synthetase (COG0174; EC 6.3.1.2): CC_RS10270 (WP_010919835.1, 469 aa), CC_RS16335 (WP_010920966.1, 465 aa), CC_RS16380 (WP_010920974.1, 460 aa)
- GltB1, Glutamate synthase domain 1 (COG0067; EC 1.4.1.13): CC_RS18840 (WP_010921434.1, 1508 aa)
- GltB2, Glutamate synthase domain 2 (COG0069; EC 1.4.1.13): CC_RS18840 (WP_010921434.1, 1508 aa)
- GltB3, Glutamate synthase domain 3 (COG0070; EC 1.4.1.13): CC_RS18840 (WP_010921434.1, 1508 aa)
- GltD, NADPH-dependent glutamate synthase small chain (COG0493; EC 1.4.1.13): CC_RS18835 (WP_010921433.1, 481 aa)

Pathway or system: Glutamine biosynthesis.
